L-serine biosynthesis in Collimonas arenae

Class: Amino-acid biosynthesis. Proteins placed by automatic annotation (unreviewed entries).

Sub-pathway: L-serine from 3-phospho-D-glycerate
Step 2 of 3: phosphoserine transaminase (EC 2.6.1.52). Genes: serC (LT85_4301, A0A0A1FIJ0), serC (CAter282_3820, A0A127QN21)
  O-phospho-L-serine + 2-oxoglutarate = 3-phosphooxypyruvate + L-glutamate [RHEA:14329]
  4-(phosphooxy)-L-threonine + 2-oxoglutarate = (R)-3-hydroxy-2-oxo-4-phosphooxybutanoate + L-glutamate [RHEA:16573]
Step 3 of 3: phosphoserine phosphatase (EC 3.1.3.3). Genes: LT85_2867 (A0A0A1FE02), serB (CAter282_2625, A0A127QJW1)
  O-phospho-D-serine + H2O = D-serine + phosphate [RHEA:24873]
  O-phospho-L-serine + H2O = L-serine + phosphate [RHEA:21208]
